Coenzyme A biosynthesis in Bacillus manliponensis

Class: Cofactor biosynthesis. Proteins placed by automatic annotation (unreviewed entries).

Sub-pathway: CoA from (R)-pantothenate
Step 1 of 5: pantothenate kinase (EC 2.7.1.33). Genes: coaX (BAMA_12180, A0A073K5R6)
  (R)-pantothenate + ATP = (R)-4'-phosphopantothenate + ADP + H(+) [RHEA:16373]
Step 3 of 5: phosphopantothenoylcysteine decarboxylase (EC 4.1.1.36); phosphopantothenate--cysteine ligase (CTP) (EC 6.3.2.5). Genes: coaBC (BAMA_08705, A0A073K0N8)
  N-[(R)-4-phosphopantothenoyl]-L-cysteine + H(+) = (R)-4'-phosphopantetheine + CO2 [RHEA:16793]
  (R)-4'-phosphopantothenate + L-cysteine + CTP = N-[(R)-4-phosphopantothenoyl]-L-cysteine + CMP + diphosphate + H(+) [RHEA:19397]
Step 4 of 5: pantetheine-phosphate adenylyltransferase (EC 2.7.7.3). Genes: coaD (BAMA_09015, A0A073K0Y3)
  (R)-4'-phosphopantetheine + ATP + H(+) = 3'-dephospho-CoA + diphosphate [RHEA:19801]
Step 5 of 5: dephospho-CoA kinase (EC 2.7.1.24). Genes: coaE (BAMA_02440, A0A073K9N3)
  3'-dephospho-CoA + ATP = ADP + CoA + H(+) [RHEA:18245]
